Organism: Sequoiadendron giganteum
Source: MapMan bin assignment (PLAZA 5.0)

Genes assigned to this bin (9):
SEGI_31180 SEGI_06609 SEGI_38830 SEGI_02809 SEGI_06433 SEGI_34585 SEGI_40796 SEGI_14329 SEGI_11028

MapMan bin: Multi-process regulation > calcium-dependent signalling > calcium sensor and kinase (CPK)
Identifier: 27.7.4
Parent bin: Multi-process regulation > calcium-dependent signalling
